Molybdopterin biosynthesis in Rhodospira trueperi

Class: Cofactor biosynthesis. Proteins placed by automatic annotation (unreviewed entries).

Member: molybdopterin synthase (EC 2.8.1.12). Genes: SAMN05421720_105233 (A0A1G7BYU2)
  2 [molybdopterin-synthase sulfur-carrier protein]-C-terminal-Gly-aminoethanethioate + cyclic pyranopterin phosphate + H2O = molybdopterin + 2 [molybdopterin-synthase sulfur-carrier protein]-C-terminal Gly-Gly + 2 H(+) [RHEA:26333]
Member: molybdopterin molybdotransferase (EC 2.10.1.1). Genes: SAMN05421720_105231 (A0A1G7C193)
  adenylyl-molybdopterin + molybdate = Mo-molybdopterin + AMP + H(+) [RHEA:35047]
Member: GTP 3',8-cyclase (EC 4.1.99.22). Genes: moaA (SAMN05421720_10630, A0A1G7CCT1)
  GTP + AH2 + S-adenosyl-L-methionine = (8S)-3',8-cyclo-7,8-dihydroguanosine 5'-triphosphate + 5'-deoxyadenosine + L-methionine + A + H(+) [RHEA:49576]
Member: cyclic pyranopterin monophosphate synthase (EC 4.6.1.17). Genes: moaC (SAMN05421720_10698, A0A1G7CKJ1)
  (8S)-3',8-cyclo-7,8-dihydroguanosine 5'-triphosphate = cyclic pyranopterin phosphate + diphosphate [RHEA:49580]
Other members. Genes: SAMN05421720_102278 (A0A1G6Z744)
